One subsystem of Gut microbiome atlas model msp_1314, a genome-scale metabolic model of unclassified Clostridiales 1 (metagenomic species pangenome msp_1314): 40 reactions.
The model file names no subsystems; reactions are grouped by the subsystem or pathway that their identifiers have in BiGG, VMH, KEGG or MetaCyc, so a group may be only a fragment of its pathway.

- H2O + CMP → Phosphate + H+ + Cytidine in the cytosol. Cytidine-5'-monophosphate phosphohydrolase (EC 3.1.3.5, 3.1.3.5), no gene assigned.
- ATP + Cytidine → ADP + CMP in the cytosol. ATP:cytidine 5'-phosphotransferase (EC 2.7.1.48), no gene assigned.
- UTP + Cytidine → UDP + CMP in the cytosol. UTP:cytidine 5'-phosphotransferase (EC 2.7.1.48), no gene assigned.
- GTP + Cytidine → GDP + CMP in the cytosol. GTP:cytidine 5'-phosphotransferase (EC 2.7.1.48), no gene assigned.
- ITP + Cytidine → CMP + IDP in the cytosol. ITP:cytidine 5'-phosphotransferase (EC 2.7.1.48), no gene assigned.
- dGTP + Cytidine → CMP + dGDP in the cytosol. dGTP:cytidine 5'-phosphotransferase (EC 2.7.1.48), no gene assigned.
- Phosphate + H+ + Cytidine ⇌ Cytosine + Ribose 1-phosphate in the cytosol. Cytidine:orthophosphate alpha-D-ribosyltransferase (EC 2.4.2.2), no gene assigned.
- Phosphate + H+ + Uridine ⇌ Uracil + Ribose 1-phosphate in the cytosol. Uridine:orthophosphate ribosyltransferase (EC 2.4.2.2, 2.4.2.3), no gene assigned.
- Uracil + PRPP → PPi + UMP in the cytosol. UMP:pyrophosphate phosphoribosyltransferase (EC 2.4.2.9), no gene assigned.
- ATP + UMP ⇌ ADP + UDP in the cytosol. ATP:nucleoside-phosphate phosphotransferase (EC 2.7.4.4, 2.7.4.14, 2.7.4.22, 2.7.4.-), no gene assigned.
- H2O + UMP → Phosphate + H+ + Uridine in the cytosol. Uridine 5'-monophosphate phosphohydrolase (EC 3.1.3.5, 3.1.3.5), no gene assigned.
- ATP + Uridine → ADP + UMP in the cytosol. ATP:uridine 5'-phosphotransferase (EC 2.7.1.48), no gene assigned.
- UTP + Uridine → UDP + UMP in the cytosol. UTP:uridine 5'-phosphotransferase (EC 2.7.1.48), no gene assigned.
- GTP + Uridine → GDP + UMP in the cytosol. GTP:uridine 5'-phosphotransferase (EC 2.7.1.48), no gene assigned.
- ITP + Uridine → IDP + UMP in the cytosol. ITP:uridine 5'-phosphotransferase (EC 2.7.1.48), no gene assigned.
- dGTP + Uridine → UMP + dGDP in the cytosol. dGTP:uridine 5'-phosphotransferase (EC 2.7.1.48), no gene assigned.
- Uridine + dUTP → UMP + dUDP in the cytosol. dUTP:uridine 5'-phosphotransferase (EC 2.7.1.48), no gene assigned.
- ATP + dUMP ⇌ ADP + dUDP in the cytosol. ATP:dTMP phosphotransferase (EC 2.7.4.4, 2.7.4.9), no gene assigned.
- Uracil + ribose-5-phosphate → H2O + Pseudouridine 5'-phosphate in the cytosol. Uracil hydro-lyase (adding D-ribose 5-phosphate) (EC 4.2.1.70), no gene assigned.
- Phosphate + H+ + Deoxyuridine ⇌ Uracil + deoxyribose-1-phosphate in the cytosol. deoxyuridine:orthophosphate 2-deoxy-D-ribosyltransferase (EC 2.4.2.1, 2.4.2.4, 2.4.2.23, 2.4.2.2), no gene assigned.
- Phosphate + H+ + Thymidine ⇌ Thymine + deoxyribose-1-phosphate in the cytosol. Thymidine:orthophosphate deoxyribosyltransferase (EC 2.4.2.4), no gene assigned.
- dUTP + Cytidine → CMP + dUDP in the cytosol. dUTP:cytidine 5'-phosphotransferase (EC 2.7.1.48), no gene assigned.
- ATP + CMP ⇌ ADP + CDP in the cytosol. ATP:CMP phosphotransferase (EC 2.7.4.14), no gene assigned.
- H2O + 2 ATP + L-Glutamine + H2CO3 → 2 ADP + Phosphate + L-Glutamate + H+ + Carbamoylphosphate in the cytosol. Carbon-dioxide:L-glutamine amido-ligase (ADP-forming, (EC 6.3.5.5), no gene assigned.
- L-Aspartate + Carbamoylphosphate → Phosphate + 2 H+ + N-Carbamoyl-L-aspartate in the cytosol. Carbamoyl-phosphate:L-aspartate carbamoyltransferase (EC 2.1.3.2), no gene assigned.
- H2O + S-Dihydroorotate ⇌ H+ + N-Carbamoyl-L-aspartate in the cytosol. (S)-Dihydroorotate amidohydrolase (EC 3.5.2.3), no gene assigned.
- H2O + UppppU → UTP + UMP in the cytosol. P1,P4-Bis(5'-nucleosyl)-tetraphosphate nucleotidohydrolase (EC 3.6.1.17), no gene assigned.
- ATP + NH3 + UTP ⇌ ADP + Phosphate + CTP + 2 H+ in the cytosol. UTP:ammonia ligase(ADP-forming) (EC 6.3.4.2), no gene assigned.
- H2O + ATP + L-Glutamine + UTP → ADP + Phosphate + L-Glutamate + CTP + 2 H+ in the cytosol. UTP:ammonia ligase(ADP-forming) (EC 6.3.4.2), no gene assigned.
- UTP + trdrd → H2O + dUTP + trdox in the cytosol. Ribonucleotide reductase: UTP (EC 1.17.4.2), no gene assigned.
- H2O + dUTP → PPi + dUMP in the cytosol. dUTP nucleotidohydrolase (EC 3.6.1.19, 3.6.1.23), no gene assigned.
- H2O + dUMP → Phosphate + H+ + Deoxyuridine in the cytosol. 5'-nucleotidase (dUMP) (EC 3.1.3.5, 3.1.3.5), no gene assigned.
- ATP + Deoxyuridine → ADP + dUMP in the cytosol. ATP:deoxyuridine 5'-phosphotransferase (EC 2.7.1.21), no gene assigned.
- ATP + dTMP ⇌ ADP + dTDP in the cytosol. ATP:dTMP phosphotransferase (EC 2.7.4.12, 2.7.4.9), no gene assigned.
- ATP + Pseudouridine → ADP + Pseudouridine 5'-phosphate in the cytosol. ATP:pseudouridine 5'-phosphotransferase (EC 2.7.1.83), no gene assigned.
- H2O + 2',3'-Cyclic UMP → 3'-UMP in the cytosol. 2',3'-Cyclic UMP 3'-nucleotidohydrolase (EC 3.1.4.16), no gene assigned.
- H2O + 3'-UMP → Phosphate + H+ + Uridine in the cytosol. Uridine 3'-monophosphate phosphohydrolase (EC 3.1.3.6), no gene assigned.
- H2O + 2',3'-Cyclic CMP → 3'-CMP in the cytosol. 2',3'-Cyclic CMP 3'-nucleotidohydrolase (EC 3.1.4.16), no gene assigned.
- H2O + 3'-CMP → Phosphate + H+ + Cytidine in the cytosol. Cytidine 3'-phosphate phosphohydrolase (EC 3.1.3.6), no gene assigned.
- NADP + trdrd → NADPH + H+ + trdox in the cytosol. TRDR (EC 1.6.4.5, 1.8.1.9), no gene assigned.

Subsystem: Pyrimidine metabolism